Trans-cinnamate biosynthesis in Arabidopsis lyrata subsp. lyrata

Class: Phenylpropanoid metabolism. Proteins placed by automatic annotation (unreviewed entries).

Sub-pathway: trans-cinnamate from L-phenylalanine
Step 1 of 1: phenylalanine ammonia-lyase (EC 4.3.1.24); phenylalanine/tyrosine ammonia-lyase (EC 4.3.1.25). Genes: ARALYDRAFT_897210 (D7L8X7), ARALYDRAFT_482690 (D7LJB6), PAL2 (ARALYDRAFT_906713, D7LUG4), PAL3 (ARALYDRAFT_487203, D7LXG7), ARALYDRAFT_655277 (D7MXZ8)
  L-phenylalanine = (E)-cinnamate + NH4(+) [RHEA:21384]
